Pyridoxal phosphate biosynthesis in uncultured Gellertiella

Genome GCF_963457605.1 (Alphaproteobacteria); 6 of 8 orthologous groups present.

- PdxB, 4-phosphoerythronate dehydrogenase (COG1052; EC 1.1.1.290): R2K59_RS07490 (WP_316656058.1, 991 aa), R2K59_RS11515 (WP_316651339.1, 334 aa)
  4-phospho-D-erythronate + NAD(+) = (R)-3-hydroxy-2-oxo-4-phosphooxybutanoate + NADH + H(+)
- dxs, Deoxyxylulose-5-phosphate synthase (COG1154; EC 2.2.1.7): R2K59_RS15560 (WP_316652866.1, 642 aa)
  D-glyceraldehyde 3-phosphate + pyruvate + H(+) = 1-deoxy-D-xylulose 5-phosphate + CO2
- pdxA, 4-hydroxy-L-threonine phosphate dehydrogenase PdxA (COG1995; EC 1.1.1.262): R2K59_RS17465 (WP_316653455.1, 343 aa)
  4-(phosphooxy)-L-threonine + NAD(+) = 3-amino-2-oxopropyl phosphate + CO2 + NADH
- pdxJ, Pyridoxine 5'-phosphate synthase PdxJ (COG0854; EC 2.6.99.2): R2K59_RS03845 (WP_316654875.1, 250 aa)
  3-amino-2-oxopropyl phosphate + 1-deoxy-D-xylulose 5-phosphate = pyridoxine 5'-phosphate + phosphate + 2 H2O + H(+)
- pdxK, Pyridoxal/pyridoxine/pyridoxamine kinase (COG2240; EC 2.7.1.35): R2K59_RS10395 (WP_316650957.1, 292 aa)
  pyridoxal + ATP = pyridoxal 5'-phosphate + ADP + H(+)
- pdxH, Pyridoxine/pyridoxamine 5'-phosphate oxidase (COG0259; EC 1.4.3.5): R2K59_RS15655 (WP_316652905.1, 206 aa)
  (1) pyridoxamine 5'-phosphate + O2 + H2O = pyridoxal 5'-phosphate + H2O2 + NH4(+). (2) pyridoxine 5'-phosphate + O2 = pyridoxal 5'-phosphate + H2O2
Not found in this genome: SNZ1 (COG0214), SNZ2 (COG0311)
